Gene list: KEGG_HYDROLASES
Species: Populus trichocarpa
Database: PlantGSEA
Description: Hydrolases

Genes (15):
Potri.002G005700 Potri.002G028700 Potri.003G194300 Potri.004G129200 Potri.004G137100 Potri.004G207600 Potri.005G234000 Potri.005G256000 Potri.009G098100 Potri.011G083300 Potri.012G090900 Potri.013G018300 Potri.014G024100 Potri.015G087400 Potri.T012200
